Malonyl-CoA biosynthesis in Candidatus Xianfuyuplasma coldseepsis

Class: Lipid metabolism. Proteins placed by automatic annotation (unreviewed entries).

Sub-pathway: malonyl-CoA from acetyl-CoA
Step 1 of 1: biotin carboxylase (EC 6.3.4.14). Genes: accC (G4Z02_06580, A0A7L7KRS8)
  N(6)-biotinyl-L-lysyl-[protein] + hydrogencarbonate + ATP = N(6)-carboxybiotinyl-L-lysyl-[protein] + ADP + phosphate + H(+) [RHEA:13501]
Step 1 of 1: acetyl-CoA carboxytransferase (EC 2.1.3.15). Genes: accA (G4Z02_06590, A0A7L7KTV6), accD (G4Z02_06585, A0A7L7KVM0)
  N(6)-carboxybiotinyl-L-lysyl-[protein] + acetyl-CoA = N(6)-biotinyl-L-lysyl-[protein] + malonyl-CoA [RHEA:54728]
